Cell cycle organisation > organellar DNA replication > RNA primer removal > mitochondrial RNA exonuclease
Setaria viridis, MapMan bin assignment (PLAZA 5.0)

Identifier: 13.5.6.2
Parent bin: Cell cycle organisation > organellar DNA replication > RNA primer removal

Genes assigned to this bin (2):
- LOC117833439 (uncharacterized LOC117833439)
- LOC117840884 (uncharacterized LOC117840884)
